# K4BUY8
Organism: Solanum lycopersicum

Receptors in cell-cell communication lists:
1. K4AXM3: listed by PlantPhoneDB; from orthologs
2. K4B484: listed by PlantPhoneDB; from orthologs